Pathway: Biofilm formation - Vibrio cholerae - Vibrio tubiashii
KEGG pathway vtu05111
Organism: Vibrio tubiashii (Prokaryotes > Bacteria > other Gammaproteobacteria > Vibrio)
Genes are placed on KEGG's reference pathway by orthology. The organism may not use every step.
Only part of this genome's gene assignments is listed here.
Class: Cellular Processes > Cellular community - prokaryotes

Interactions and regulation (reference wiring, genes placed by orthology):
Key: -> activation, -| inhibition, => induced expression, =| repressed expression, --- binding, -+- dissociation, ..> indirect effect, -/- lost interaction, ... state change.
IX91_04415 [flrA] => IX91_04420 [flrB]; IX91_04425 [flrC]; IX91_04705 [fliA]
IX91_04420 [flrB] -> IX91_04425 [flrC] (phosphorylation)
IX91_12800 [barA] -> sirA (phosphorylation)
IX91_08670 [luxQ]/IX91_20040 [luxQ] -> IX91_10900 [luxU] (phosphorylation)
IX91_10900 [luxU] -> IX91_10905 [luxO] (phosphorylation)
IX91_20650 [cqsS] -> IX91_10900 [luxU] (phosphorylation)
IX91_13110 [luxS] is linked to IX91_08670 [luxQ]/IX91_20040 [luxQ] via AI-2
IX91_02320 [hapR] =| IX91_14250 [aphA]; IX91_17700 [vpsT]
IX91_02320 [hapR] => IX91_16525 [hap]
IX91_14250 [aphA] => IX91_17700 [vpsT]
IX91_17700 [vpsT] => cysE group (cysE, IX91_18885 [wecB], IX91_18890 [wecC], IX91_18915 [vpsJ], IX91_18865 [wcaJ], IX91_18880 [exoP])
IX91_10165 [ptsG]/IX91_16985 [ptsG] -> cyaA
cyaA is linked to IX91_01090 [crp] via 3',5'-Cyclic AMP
IX91_01090 [crp] -| IX91_00900 [fis]; IX91_02630 [vpsR] (indirect effect)
IX91_02630 [vpsR] => IX91_14250 [aphA]; cysE group; IX91_00360 [gspC] group (IX91_00360 [gspC], IX91_00365 [gspD], IX91_00370 [gspE], IX91_25915 [gspE], IX91_00375 [gspF], IX91_00380 [gspG], IX91_00385 [gspH], IX91_00390 [gspI], IX91_00395 [gspJ], IX91_00400 [gspK], IX91_00405 [gspL], IX91_00410 [gspM], IX91_00415 [gspN]); IX91_17700 [vpsT]
3',5'-Cyclic diGMP -> IX91_17700 [vpsT]; IX91_13450 [mshE]
IX91_13450 [mshE] -> IX91_13430 [mshA]/IX91_14080 [mshA]/IX91_18365 [mshA]; IX91_13435 [mshB]; IX91_13425 [mshC]; IX91_13420 [mshD]

Genes:
cysE (IX91_14255): serine acetyltransferase [K00640; EC 2.3.1.30]
IX91_18885: UDP-N-acetylglucosamine 2-epimerase [K01791; EC 5.1.3.14]
IX91_04705: RNA polymerase sigma 70 [K02405]
IX91_00360: general secretion pathway protein GspC [K02452]
IX91_00365: general secretion pathway protein GspD [K02453]
IX91_00370: general secretion pathway protein GspE [K02454; EC 7.4.2.8]
IX91_25915: type II secretion protein [K02454; EC 7.4.2.8]
IX91_00375: general secretion pathway protein GspF [K02455]
IX91_00380: general secretion pathway protein GspG [K02456]
IX91_00385: general secretion pathway protein GspH [K02457]
IX91_00390: general secretion pathway protein GspI [K02458]
IX91_00395: general secretion pathway protein GspJ [K02459]
IX91_00400: general secretion pathway protein GspK [K02460]
IX91_00405: general secretion pathway protein GspL [K02461]
IX91_00410: general secretion pathway protein GspM [K02462]
IX91_00415: general secretion pathway protein GspN [K02463]
IX91_18890: UDP-N-acetyl-D-mannosaminuronic acid dehydrogenase [K02472; EC 1.1.1.336]
IX91_10165: PTS glucose transporter subunit IIBC [K02779; EC 2.7.1.199]
IX91_16985: PTS glucose-specific subunit IIBC [K02779; EC 2.7.1.199]
IX91_00900: Fis family transcriptional regulator [K03557]
IX91_18865: capsular biosynthesis protein [K03606; EC 2.7.8.31]
cyaA (IX91_14720): adenylate cyclase [K05851; EC 4.6.1.1]
IX91_13110: S-ribosylhomocysteinase [K07173; EC 4.4.1.21]
IX91_14645: histidine kinase [K07181; EC 3.1.4.52]
IX91_12800: histidine kinase [K07678; EC 2.7.13.3]
sirA (IX91_06285): two-component system, NarL family, invasion response regulator UvrY [K07689]
IX91_16525: hemagglutinin [K08604; EC 3.4.24.25]
IX91_08670: histidine kinase [K10909; EC 2.7.13.3, 3.1.3.-]
IX91_20040: ATPase [K10909; EC 2.7.13.3, 3.1.3.-]
IX91_10900: phosphorelay protein LuxU [K10911]
IX91_10905: ATPase AAA [K10912]
IX91_02320: LuxR family transcriptional regulator [K10913]
IX91_01090: Crp/Fnr family transcriptional regulator [K10914]
IX91_20650: chemotaxis protein CheY [K10916; EC 2.7.13.3, 3.1.3.-]
IX91_14250: transcriptional regulator [K10917]
IX91_04835: LysR family transcriptional regulator [K10918]
IX91_11455: membrane protein [K10922]
IX91_13430: MSHA biogenesis protein MshA [K10924]
IX91_14080: MSHA biogenesis protein MshA [K10924]
IX91_18365: methylation site containing protein [K10924]
IX91_13435: MSHA biogenesis protein MshB [K10925]
IX91_13425: MSHA biogenesis protein MshC [K10926]
IX91_13420: MSHA biogenesis protein MshD [K10927]
IX91_04415: Fis family transcriptional regulator [K10941]
IX91_04420: histidine kinase [K10942; EC 2.7.13.3]
IX91_04425: Fis family transcriptional regulator [K10943]
IX91_13450: MSHA biogenesis protein MshE [K12276]
IX91_18880: ATPase [K16554; EC 2.7.10.3]
IX91_17700: LuxR family transcriptional regulator [K20918]
IX91_02630: Fis family transcriptional regulator [K20919]
IX91_18915: aspartate-semialdehyde dehydrogenase [K20948]
IX91_10390: diguanylate cyclase [K20955; EC 2.7.7.65]
IX91_17805: diguanylate cyclase [K20956; EC 2.7.7.65]
IX91_09910: diguanylate cyclase [K20957; EC 2.7.7.65]
IX91_12050: diguanylate cyclase [K20958; EC 2.7.7.65]
IX91_09115: diguanylate cyclase [K20959; EC 2.7.7.65]
IX91_21440: diguanylate cyclase [K20960; EC 2.7.7.65]
IX91_19960: diguanylate cyclase [K20962; EC 3.1.4.52]
IX91_14680: diguanylate cyclase [K20964; EC 3.1.4.52]
IX91_12620: c-di-GMP phosphodiesterase [K20965; EC 3.1.4.52]
IX91_02830: diguanylate phosphodiesterase [K20966; EC 3.1.4.52]
